indican biosynthesis

Organism: Sorghum bicolor
Source: SorghumBicolorCyc table of 20230103 (computationally predicted pathway/genome database)

Identifier: PWY-6068
Pathway class: Secondary Metabolite Biosynthesis
Expected taxonomic range: Viridiplantae
Expected taxonomic range: Viridiplantae
References: PMID 10680172, 10795317, 6353574

Summary (from the reference record of this pathway):
indican is the β-D-glucoside of indoxyl, and is found in several plant families, the most important being Acanthaceae, Asclepiadaceae, Apocynaceae, Fabaceae, and Polygonaceae. The function of indican in plants is still unknown. After enzymic or chemical hydrolysis, indican can converted back to indoxyl, which is spontaneously oxidized (in the presence of oxygen) to indigo. Indigo was one of the most important dye compounds in the past, and is still an esteemed dye. The pathway from indican biosynthesis diverts from that if L-tryptophan at indole, which is produced from (1S,2R)-1-C-(indol-3-yl)glycerol 3-phosphate by the α subunit of tryptophan synthase. Indole is converted by dioxygenase systems (enzyme complexes that form cis-dihydrodiols) to cis-indole-2,3-dihydrodiol, which spontaneously eliminate a water molecule to form indoxyl. While dioxygenase enzymes from the plants that are konwn to produce indigo have not been studied yet, bacterial enzymes, such as naphthalene 1,2-dioxygenase from Pseudomonas putida, have been used successfully for the production of indican in strain of E. coli engineered to produce indigo [PMID 6353574]. In the plant, indoxyl is converted to indican by indoxyl-UDPG glucosyltransferase. This enzyme has been purified from Baphicacanthus cusia [PMID 10680172] and Persicaria tinctoria [PMID 10795317].

Reactions in order:
1. indole + dioxygen + NADH + H+ => cis-indole-2,3-dihydrodiol + NAD+ (EC 1.13.11.-; RXN-9819)
   enzyme: indole 2,3-dioxygenase, encoded by Sobic.004G042000
2. cis-indole-2,3-dihydrodiol => indoxyl + H2O (RXN-9818; spontaneous)
3. UDP-α-D-glucose + indoxyl => H+ + indican + UDP (EC 2.4.1.220; 2.4.1.220-RXN)
   no enzyme is linked to this step in the database

Genes (1): Sobic.004G042000
